DNA damage response > nonhomologous end-joining (NHEJ) repair > protein ADP-ribosyltransferase (PARP3)
Beta vulgaris subsp. vulgaris, MapMan bin assignment (MapMan store resource 534)

Identifier: 14.4.4
Parent bin: DNA damage response > nonhomologous end-joining (NHEJ) repair

Genes assigned to this bin (1):
- bv7_176240_cpqe
